DTMP biosynthesis via salvage pathway in Kluyvera georgiana ATCC 51603

Class: Pyrimidine metabolism. Proteins placed by automatic annotation (unreviewed entries).

Sub-pathway: dTMP from thymine
Step 1 of 2: thymidine phosphorylase (EC 2.4.2.4); pyrimidine-nucleoside phosphorylase (EC 2.4.2.2). Genes: deoA (M989_03385, A0A1B7JPT6)
  thymidine + phosphate = 2-deoxy-alpha-D-ribose 1-phosphate + thymine [RHEA:16037]
